Coenzyme metabolism > iron-sulfur cluster assembly machinery
Lupinus albus, MapMan bin assignment (PLAZA 5.0)

Identifier: 7.11
Parent bin: Coenzyme metabolism
Child terms with annotated genes: Coenzyme metabolism > iron-sulfur cluster assembly machinery > plastidial SUF system (17); Coenzyme metabolism > iron-sulfur cluster assembly machinery > mitochondrial ISC system (24); Coenzyme metabolism > iron-sulfur cluster assembly machinery > cytosolic CIA system (9); Coenzyme metabolism > iron-sulfur cluster assembly machinery > plastid-to-cytosol iron-sulfur cluster transfer (1)

Coenzyme metabolism > iron-sulfur cluster assembly machinery > plastidial SUF system (17):
Lalb_Chr04g0259341, Lalb_Chr04g0260031, Lalb_Chr04g0264711, Lalb_Chr05g0214021, Lalb_Chr05g0223721, Lalb_Chr07g0183031, Lalb_Chr08g0230901, Lalb_Chr09g0331911, Lalb_Chr11g0064371, Lalb_Chr12g0203321, Lalb_Chr12g0203491, Lalb_Chr12g0204471, Lalb_Chr15g0084031, Lalb_Chr19g0127781, Lalb_Chr20g0119901, Lalb_Chr23g0269471, Lalb_Chr24g0397641

Coenzyme metabolism > iron-sulfur cluster assembly machinery > mitochondrial ISC system (24):
- Lalb_Chr20g0111761
- Lalb_Chr06g0164101
- Lalb_Chr13g0297771
- Lalb_Chr18g0060311
- Lalb_Chr16g0383071
- Lalb_Chr05g0223041
- Lalb_Chr16g0379061
- Lalb_Chr12g0200321
- Lalb_Chr08g0236551
- Lalb_Chr12g0201621
- Lalb_Chr25g0282121
- Lalb_Chr06g0173221
- Lalb_Chr24g0402091
- Lalb_Chr25g0283101
- Lalb_Chr09g0323791
- Lalb_Chr15g0090271
- Lalb_Chr04g0251601
- Lalb_Chr13g0299241
- Lalb_Chr17g0345721
- Lalb_Chr02g0142341
- Lalb_Chr25g0288351
- Lalb_Chr10g0093091
- Lalb_Chr07g0182781
- Lalb_Chr22g0358491

Coenzyme metabolism > iron-sulfur cluster assembly machinery > cytosolic CIA system (9):
- Lalb_Chr03g0024851
- Lalb_Chr05g0220891
- Lalb_Chr09g0325391
- Lalb_Chr10g0091161
- Lalb_Chr14g0373021
- Lalb_Chr16g0377841
- Lalb_Chr16g0386401
- Lalb_Chr20g0111731
- Lalb_Chr20g0119411

Coenzyme metabolism > iron-sulfur cluster assembly machinery > plastid-to-cytosol iron-sulfur cluster transfer (1):
Lalb_Chr19g0131261
